# Protein biosynthesis > translation initiation > Pre-Initiation Complex (PIC) module > eIF3 mRNA-to-PIC binding complex > component eIF3f

Organism: Cenchrus purpureus
Source: MapMan bin assignment (PLAZA 5.0)

Genes assigned to this bin (3):
- GWHGAORA004720
- GWHGAORA004812
- GWHGAORA039727

Identifier: 17.4.1.3.6
Parent bin: Protein biosynthesis > translation initiation > Pre-Initiation Complex (PIC) module > eIF3 mRNA-to-PIC binding complex
